Tbc1d22b
Organism: Mus musculus (translated from human by orthology)
Identifier: Q80VE5

Regulation collected from pathway and interaction resources:
Ar (Androgen receptor) regulates transcription of Tbc1d22b [HTRIdb; PMID 20610535]
Foxp3 (Forkhead box protein P3) regulates transcription of Tbc1d22b [HTRIdb; PMID 20554955]
Binding partners, no direction known: Acbd3 [HINT, IntAct; PMID 23572552, 33961781]; Hsd17b14 [HuRI, IntAct; PMID 25416956, 29892012, 32296183]; Ikzf3 [HuRI, IntAct; PMID 25416956, 29892012, 31515488, 32296183]; Mtus2 [HuRI, IntAct; PMID 30886144, 32296183]; Tacc3 [HuRI, IntAct; PMID 25416956, 29892012, 32296183]; Trim23 [HuRI, InnateDB, IntAct; PMID 25416956, 29892012, 31515488, 32296183]; Vps52 [HuRI, IntAct; PMID 25416956, 29892012, 32296183]